L-phenylalanine biosynthesis in Flavobacterium cellulosilyticum

Class: Amino-acid biosynthesis. Proteins placed by automatic annotation (unreviewed entries).

Sub-pathway: phenylpyruvate from prephenate
Step 1 of 1: prephenate dehydratase (EC 4.2.1.51). Genes: E0F76_00140 (A0A4R5CNP0)
  prephenate + H(+) = 3-phenylpyruvate + CO2 + H2O [RHEA:21648]
